Pentose and glucuronate interconversion in Actinocrispum wychmicini

Class: Carbohydrate metabolism. Proteins placed by automatic annotation (unreviewed entries).

Member: mannonate dehydratase (EC 4.2.1.8). Genes: EV192_107316 (A0A4R2J9A8)
  D-mannonate = 2-dehydro-3-deoxy-D-gluconate + H2O [RHEA:20097]
